Pathway: Cytoskeleton in muscle cells - Dipodomys spectabilis (banner-tailed kangaroo rat)
KEGG pathway dsp04820
Organism: Dipodomys spectabilis (banner-tailed kangaroo rat) (Eukaryotes > Animals > Mammals > Rodents)
Genes are placed on KEGG's reference pathway by orthology. The organism may not use every step.
Class: Cellular Processes > Cell motility

Genes:
* Ampd2 (122106713): AMP deaminase 2 [K01490; EC 3.5.4.6]
* Ampd3 (122117820): AMP deaminase 3 isoform X1 [K01490; EC 3.5.4.6]
* Ampd1 (122118369): AMP deaminase 1 isoform X1 [K01490; EC 3.5.4.6]
* Atp1a3 (122097361): sodium/potassium-transporting ATPase subunit alpha-3 [K01539; EC 7.2.2.13]
* Atp1a4 (122109204): sodium/potassium-transporting ATPase subunit alpha-4 [K01539; EC 7.2.2.13]
* 122109693: sodium/potassium-transporting ATPase subunit alpha-2 isoform X1 [K01539; EC 7.2.2.13]
* Atp1a1 (122118322): sodium/potassium-transporting ATPase subunit alpha-1 isoform X1 [K01539; EC 7.2.2.13]
* Atp1b3 (122095270): sodium/potassium-transporting ATPase subunit beta-3 [K01540]
* Atp1b4 (122095401): protein ATP1B4 isoform X1 [K01540]
* 122098267: sodium/potassium-transporting ATPase subunit beta-3-like [K01540]
* Atp1b2 (122100434): sodium/potassium-transporting ATPase subunit beta-2 [K01540]
* Atp1b1 (122103692): sodium/potassium-transporting ATPase subunit beta-1 [K01540]
* Eno2 (122101951): gamma-enolase [K01689; EC 4.2.1.11]
* Eno3 (122108575): beta-enolase isoform X1 [K01689; EC 4.2.1.11]
* Eno1 (122121496): alpha-enolase [K01689; EC 4.2.1.11]
* Fmn2 (122103815): formin-2 isoform X1 [K02184]
* Daam1 (122110041): disheveled-associated activator of morphogenesis 1 [K04512]
* Daam2 (122111087): disheveled-associated activator of morphogenesis 2 [K04512]
* 122097244: thrombospondin-2-like [K04659]
* Comp (122100847): cartilage oligomeric matrix protein [K04659]
* Thbs3 (122109270): thrombospondin-3 [K04659]
* Thbs4 (122117203): thrombospondin-4 [K04659]
* Dcn (122119196): decorin [K04660]
* Lama2 (122121860): laminin subunit alpha-2 [K05637]
* Lama1 (122124478): laminin subunit alpha-1 [K05637]
* Actg1 (122099409): actin, cytoplasmic 2 [K05692]
* Actb (122113601): actin, cytoplasmic 1 [K05692]
* Vcl (122116475): vinculin isoform X1 [K05700]
* Fn1 (122107516): fibronectin isoform X1 [K05717]
* Itgb1 (122112991): integrin beta-1 [K05719]
* Myl1 (122107428): myosin light chain 1/3, skeletal muscle isoform [K05738]
* Diaph1 (122118085): protein diaphanous homolog 1 isoform X1 [K05740]
* Diaph2 (122095527): protein diaphanous homolog 2 [K05741]
* Diaph3 (122112863): protein diaphanous homolog 3 [K05745]
* Tnnc1 (122107982): troponin C, slow skeletal and cardiac muscles [K05865]
* Sptan1 (122108926): spectrin alpha chain, non-erythrocytic 1 isoform X1 [K06114]
* Sptbn4 (122097454): LOW QUALITY PROTEIN: spectrin beta chain, non-erythrocytic 4 [K06115]
* Sptbn5 (122114426): LOW QUALITY PROTEIN: spectrin beta chain, non-erythrocytic 5 [K06115]
* Sptbn1 (122117440): spectrin beta chain, non-erythrocytic 1 isoform X1 [K06115]
* Col1a1 (122103391): collagen alpha-1(I) chain [K06236]
* Col1a2 (122111833): collagen alpha-2(I) chain isoform X1 [K06236]
* Col4a3 (122107363): collagen alpha-3(IV) chain [K06237]
* Col4a4 (122107567): collagen alpha-4(IV) chain [K06237]
* Col4a6 (122116362): collagen alpha-6(IV) chain [K06237]
* Col4a5 (122116370): collagen alpha-5(IV) chain isoform X1 [K06237]
* Col4a1 (122122732): collagen alpha-1(IV) chain [K06237]
* Col4a2 (122122758): collagen alpha-2(IV) chain [K06237]
* Col6a6 (122095660): collagen alpha-6(VI) chain [K06238]
* Col6a3 (122107224): collagen alpha-3(VI) chain [K06238]
* Col6a2 (122121136): collagen alpha-2(VI) chain isoform X1 [K06238]
* Col6a1 (122121144): collagen alpha-1(VI) chain [K06238]
* Agrn (122127352): agrin isoform X1 [K06254]
* Hspg2 (122115166): basement membrane-specific heparan sulfate proteoglycan core protein [K06255]
* Sdc1 (122108826): syndecan-1 [K06257]
* Dag1 (122095549): dystroglycan [K06265]
* Tln2 (122114413): talin-2 [K06271]
* Tln1 (122122858): talin-1 isoform X1 [K06271]
* Zyx (122105902): zyxin [K06273]
* Itga2b (122100605): integrin alpha-IIb isoform X1 [K06476]
* Itga1 (122116967): integrin alpha-1 isoform X1 [K06480]
* Itga2 (122116951): integrin alpha-2 [K06481]
* Itga3 (122103268): integrin alpha-3 [K06482]
* Itga4 (122114964): integrin alpha-4 [K06483]
* Itga5 (122124347): integrin alpha-5 [K06484]
* Itga6 (122120069): integrin alpha-6 isoform X1 [K06485]
* Itgav (122114967): integrin alpha-V [K06487]
* Itgb3 (122103395): integrin beta-3 [K06493]
* Itgb4 (122094922): integrin beta-4 [K06525]
* 122124386: integrin alpha-7 [K06583]
* Itga8 (122113136): integrin alpha-8 [K06584]
* Itga9 (122096773): integrin alpha-9 [K06585]
* Itga10 (122109053): integrin alpha-10 isoform X1 [K06586]
* Itga11 (122122943): integrin alpha-11 [K06587]
* Itgb5 (122097598): integrin beta-5 [K06588]
* Itgb6 (122110843): integrin beta-6 [K06589]
* Itgb7 (122124271): integrin beta-7 [K06590]
* Itgb8 (122121557): integrin beta-8 isoform X1 [K06591]
* Vcan (122117227): versican core protein isoform X1 [K06793]
* Fbn1 (122114357): fibrillin-1 [K06825]
* Nid2 (122106492): nidogen-2 isoform X1 [K06826]
* Nid1 (122113169): nidogen-1 [K06826]
* Dsg2 (122104323): desmoglein-2 [K07597]
* Dsc2 (122104304): desmocollin-2 [K07601]
* Vim (122113066): vimentin [K07606]
* Des (122107478): desmin [K07610]
* Lmnb2 (122099292): lamin-B2 [K07611]
* Lmnb1 (122103907): lamin-B1 [K07611]
* Bgn (122097066): biglycan [K08118]
* Col9a1 (122098077): collagen alpha-1(IX) chain isoform X1 [K08131]
* Col9a2 (122105516): collagen alpha-2(IX) chain [K08131]
* Col9a3 (122125004): collagen alpha-3(IX) chain [K08131]
* Capn3 (122114613): calpain-3 [K08573; EC 3.4.22.54]
* Ank2 (122123174): ankyrin-2 isoform X1 [K09255]
* Ank3 (122122302): ankyrin-3 isoform X1 [K09259]
* 122108101: tropomyosin alpha-3 chain-like [K09290]
* Tpm3 (122109756): tropomyosin alpha-3 chain isoform X1 [K09290]
* Csrp3 (122117723): cysteine and glycine-rich protein 3 isoform X1 [K09377]
* 122120850: LOW QUALITY PROTEIN: cysteine and glycine-rich protein 2-like [K09377]
* Csrp2 (122124028): cysteine and glycine-rich protein 2 [K09377]
* Csrp1 (122126738): cysteine and glycine-rich protein 1 [K09377]
* Jup (122103314): junction plakoglobin [K10056]
* Myl2 (122098548): myosin regulatory light chain 2, ventricular/cardiac muscle isoform isoform X1 [K10351]
* Myh10 (122100399): myosin-10 [K10352]
* Myh9 (122119137): myosin-9 [K10352]
* Myh11 (122123759): myosin-11 isoform X1 [K10352]
* Myh14 (122125607): LOW QUALITY PROTEIN: myosin-14 [K10352]
* Acta1 (122113092): actin, alpha skeletal muscle [K10354]
* Capza3 (122102601): F-actin-capping protein subunit alpha-3 [K10364]
* Capza1 (122104103): F-actin-capping protein subunit alpha-1 [K10364]
* 122118791: F-actin-capping protein subunit alpha-1-like [K10364]
* Capza2 (122121746): F-actin-capping protein subunit alpha-2 [K10364]
* Capzb (122115251): F-actin-capping protein subunit beta isoform X1 [K10365]
* Dmd (122118590): dystrophin isoform X1 [K10366]
* Tmod4 (122109639): tropomodulin-4 [K10370]
* Tmod3 (122114450): tropomodulin-3 [K10370]
* Tmod2 (122114507): tropomodulin-2 [K10370]
* Tmod1 (122121771): tropomodulin-1 isoform X1 [K10370]
* Tnni1 (122126759): troponin I, slow skeletal muscle [K10371]
* Tnnt1 (122110727): troponin T, slow skeletal muscle isoform X1 [K10372]
* Tpm1 (122114355): tropomyosin alpha-1 chain isoform X1 [K10373]
* 122125925: tropomyosin alpha-1 chain-like [K10373]
* Tpm2 (122122920): tropomyosin beta chain isoform X1 [K10374]
* Tpm4 (122100886): tropomyosin alpha-4 chain isoform X1 [K10375]
* Dsp (122114033): desmoplakin isoform X1 [K10381]
* 122098900: plectin isoform X1 [K10388]
* Trim54 (122122513): tripartite motif-containing protein 54 [K10653]
* Trim55 (122096212): tripartite motif-containing protein 55 [K10654]
* Trim63 (122115261): E3 ubiquitin-protein ligase TRIM63 [K10655; EC 2.3.2.27]
* Tnnc2 (122120441): troponin C, skeletal muscle [K12042]
* Tnni2 (122102077): troponin I, fast skeletal muscle [K12043]
* Tnni3 (122110728): troponin I, cardiac muscle [K12044]
* Tnnt2 (122126733): troponin T, cardiac muscle isoform X1 [K12045]
* Tnnt3 (122102052): troponin T, fast skeletal muscle [K12046]
* Actc1 (122114665): actin, alpha cardiac muscle 1 [K12314]
* Actg2 (122125164): actin, gamma-enteric smooth muscle [K12315]
* Mybpc1 (122119252): myosin-binding protein C, slow-type isoform X1 [K12557]
* Mybpc2 (122125609): myosin-binding protein C, fast-type isoform X1 [K12558]
* Sgcd (122101054): delta-sarcoglycan [K12563]
* Sgcg (122112801): gamma-sarcoglycan [K12564]
* Sgca (122100380): alpha-sarcoglycan [K12565]
* Sgcb (122106663): beta-sarcoglycan [K12566]
* Ttn (122114971): titin [K12567; EC 2.7.11.1]
* Mybpc3 (122105354): myosin-binding protein C, cardiac-type [K12568]
* Emd (122097016): emerin [K12569]
* Lmna (122109350): lamin [K12641]
* Pkp2 (122106353): plakophilin 2 [K12642]
* Myl3 (122095699): myosin light chain 3 [K12749]
* Myl4 (122103323): myosin light chain 4 isoform X1 [K12750]
* Myl7 (122128070): myosin regulatory light chain 2, atrial isoform [K12754]
* Myl9 (122120489): myosin regulatory light polypeptide 9 [K12755]
* Myl11 (122096264): myosin regulatory light chain 2, skeletal muscle isoform isoform X1 [K12758]
* Eln (122114820): elastin [K14211]
* 122101854: four and a half LIM domains protein 1-like [K14365]
* Fhl1 (122123126): four and a half LIM domains protein 1 isoform X1 [K14365]
* Fhl2 (122121278): four and a half LIM domains protein 2 [K14380]
* Sdc2 (122102295): syndecan-2 [K16336]
* Sdc3 (122121450): syndecan 3 [K16337]
* Sdc4 (122120189): syndecan-4 isoform X1 [K16338]
* Thbs1 (122114333): thrombospondin-1 [K16857]
* Fbln1 (122096822): fibulin-1 [K17307]
* Fbln2 (122108023): fibulin-2 [K17307]
* Obscn (122098958): obscurin [K17531; EC 2.7.11.1]
* 122113382: myosin-6 [K17751]
* 122113387: myosin-7 [K17751]
* Neb (122110789): nebulin isoform X1 [K18267]
* Syne2 (122110050): LOW QUALITY PROTEIN: nesprin-2 [K19346]
* Sun1 (122113600): SUN domain-containing protein 1 isoform X1 [K19347]
* Sun2 (122119141): SUN domain-containing protein 2 isoform X1 [K19347]
* Lbr (122102742): delta(14)-sterol reductase LBR [K19532; EC 1.3.1.70]
* Col3a1 (122115010): collagen alpha-1(III) chain isoform X1 [K19720]
* Col11a1 (122106644): collagen alpha-1(XI) chain isoform X1 [K19721]
* Col27a1 (122107060): collagen alpha-1(XXVII) chain [K19721]
* Col5a1 (122108958): collagen alpha-1(V) chain isoform X1 [K19721]
* Col11a2 (122111102): collagen alpha-2(XI) chain [K19721]
* Col24a1 (122112430): collagen alpha-1(XXIV) chain [K19721]
* Col5a2 (122115042): collagen alpha-2(V) chain [K19721]
* Col5a3 (122119636): collagen alpha-3(V) chain [K19721]
* Pdlim7 (122096546): PDZ and LIM domain protein 7 isoform X1 [K19867]
* Ldb3 (122116555): LIM domain-binding protein 3 isoform X1 [K19867]
* Pdlim5 (122127119): PDZ and LIM domain protein 5 isoform X1 [K19867]
* Myot (122100918): myotilin isoform X1 [K19875]
* Tcap (122103357): telethonin [K19879]
* Actn3 (122104744): alpha-actinin-3 isoform X1 [K21073]
* Actn2 (122113119): alpha-actinin-2 [K21073]
* Ankrd1 (122115971): ankyrin repeat domain-containing protein 1 [K21433]
* Ankrd2 (122115943): ankyrin repeat domain-containing protein 2 [K21434]
* Ankrd23 (122121363): ankyrin repeat domain-containing protein 23 [K21438]
* Syne3 (122118819): nesprin-3 [K21761]
* Mypn (122122325): myopalladin [K22028]
* Lmod3 (122108048): leiomodin-3 [K22030]
* Lmod2 (122121862): leiomodin-2 [K22030]
* Lmod1 (122126743): leiomodin-1 [K22030]
* Fbn2 (122103783): fibrillin-2 [K23342]
* Fbn3 (122119758): LOW QUALITY PROTEIN: fibrillin-3 [K23342]
* Pdlim2 (122096638): PDZ and LIM domain protein 2 [K23353]
* Pdlim4 (122115424): PDZ and LIM domain protein 4 [K23353]
* Pdlim1 (122115798): PDZ and LIM domain protein 1 [K23353]
* 122115823: PDZ and LIM domain protein 1-like [K23353]
* Pdlim3 (122126185): PDZ and LIM domain protein 3 isoform X1 [K23353]
* Sptbn2 (122105315): spectrin beta chain, non-erythrocytic 2 isoform X1 [K23932]
* Fmnl1 (122103253): formin-like protein 1 isoform X1 [K23957]
* Fmnl3 (122106302): formin-like protein 3 isoform X1 [K23957]
* Fmnl2 (122110773): LOW QUALITY PROTEIN: formin-like protein 2 [K23957]
* Inf2 (122101268): LOW QUALITY PROTEIN: inverted formin-2 [K23958]
* Snta1 (122120459): alpha-1-syntrophin [K24063]
* Sntb1 (122102442): beta-1-syntrophin [K24064]
* Sntb2 (122126199): beta-2-syntrophin [K24064]
* Synpo2 (122123197): synaptopodin-2 isoform X1 [K24066]
* Myh15 (122105581): LOW QUALITY PROTEIN: myosin-15 [K24220]
* 122117604: myosin-8 isoform X1 [K24220]
* Myh13 (122117687): myosin-13 isoform X1 [K24220]
* 122119084: myosin-4 isoform X1 [K24220]
* Myh1 (122119096): myosin-1 isoform X1 [K24220]
* 122119114: myosin-3 [K24220]
* 122119121: myosin-2 isoform X1 [K24220]
* Myh7b (122120259): myosin-7B [K24220]
* Fhl3 (122109076): four and a half LIM domains protein 3 isoform X1 [K24414]
* Nrap (122115833): nebulin-related-anchoring protein [K24421]
* Mybphl (122109345): myosin-binding protein H-like [K24494]
* Mybph (122109492): myosin-binding protein H isoform X1 [K24494]
* Myom1 (122104418): myomesin-1 [K24495]
* Myom3 (122115241): myomesin-3 [K24495]
* Myom2 (122116213): myomesin-2 [K24495]
* Nebl (122113276): nebulette isoform X1 [K25865]
* Myoz1 (122116576): myozenin-1 [K26050]
* Myoz3 (122118051): myozenin-3 [K26050]
* Myoz2 (122123187): myozenin-2 [K26050]
* Dtna (122104295): LOW QUALITY PROTEIN: dystrobrevin alpha [K26998]
* Sgce (122111925): epsilon-sarcoglycan isoform X1 [K27061]
* Sgcz (122127041): zeta-sarcoglycan isoform X1 [K27062]
* Xirp1 (122102169): xin actin-binding repeat-containing protein [K27381]
* Xirp2 (122120123): xin actin-binding repeat-containing protein [K27381]
* Ckm (122125895): creatine kinase M-type [K27382; EC 2.7.3.2]
* Flnc (122121776): filamin-C isoform X1 [K27393]
* Tmem43 (122107990): transmembrane protein 43 [K27488]
